MapMan bin: Lipid metabolism > lipid trafficking
Species: Vaccinium macrocarpon
Database: MapMan bin assignment (PLAZA 5.0)
Identifier: 5.8
Parent bin: Lipid metabolism
Child terms with annotated genes: Lipid metabolism > lipid trafficking > endoplasmic reticulum-plasma membrane lipid transfer (6); Lipid metabolism > lipid trafficking > endoplasmic reticulum-plastid lipid transfer (34); Lipid metabolism > lipid trafficking > fatty acid export protein (FAX) (3); Lipid metabolism > lipid trafficking > peroxisomal fatty acid transporter (PXA1) (1); Lipid metabolism > lipid trafficking > fatty acid transporter (ABCA) (5)

Lipid metabolism > lipid trafficking > endoplasmic reticulum-plasma membrane lipid transfer (6):
vmacro04367, vmacro20164, vmacro03060, vmacro17355, vmacro04864, vmacro08648

Lipid metabolism > lipid trafficking > endoplasmic reticulum-plastid lipid transfer (34):
vmacro00703, vmacro00833, vmacro01357, vmacro03354, vmacro03487, vmacro05026, vmacro05082, vmacro05835, vmacro06500, vmacro08943, vmacro08944, vmacro09254, vmacro09475, vmacro09476, vmacro09765, vmacro09766, vmacro10502, vmacro11680, vmacro12067, vmacro12410, vmacro13822, vmacro13897, vmacro15598, vmacro15709, vmacro16305,
vmacro16461, vmacro17035, vmacro17233, vmacro17708, vmacro20464, vmacro21456, vmacro22233, vmacro22936, vmacro23042

Lipid metabolism > lipid trafficking > fatty acid export protein (FAX) (3):
vmacro11732, vmacro20371, vmacro21959

Lipid metabolism > lipid trafficking > peroxisomal fatty acid transporter (PXA1) (1):
vmacro12953

Lipid metabolism > lipid trafficking > fatty acid transporter (ABCA) (5):
vmacro04828 vmacro04829 vmacro04987 vmacro16562 vmacro16563
